One subsystem of AGORA2 Lactobacillus gasseri ERR1204024, a genome-scale metabolic model of Lactobacillus gasseri ERR1204024, version 2.01: 4 reactions and 7 genes.
Reactions are grouped by the subsystem they have in other AGORA2 strains.

1. Adenosine Deaminase, EC 3.5.4.4
   Adenosine + H2O + H+ → Inosine + Ammonium  (cytoplasm)
   Genes: ERR1204024.contigs.RAST.CDS.340
   Rhea 24411; KEGG R01560; MetaNetX MNXR95432

2. adenosine hydrolase, EC 3.2.2.8
   Adenosine + H2O → Adenine + D-ribose  (cytoplasm)
   Genes: ERR1204024.contigs.RAST.CDS.1024 or ERR1204024.contigs.RAST.CDS.888
   MetaNetX MNXR68287

3. 5-Nucleotidase (IMP), EC 3.1.3.5, 3.1.3.99
   H2O + IMP → Inosine + phosphate  (cytoplasm)
   Genes: ERR1204024.contigs.RAST.CDS.1330
   Rhea 27721; KEGG R01126; MetaNetX MNXR102030

4. xanthine phosphoribosyltransferase, EC 2.4.2.22, 2.4.2.8
   5-Phospho-alpha-D-ribose 1-diphosphate + Xanthine → Diphosphate + Xanthosine 5-phosphate  (cytoplasm)
   Genes: ERR1204024.contigs.RAST.CDS.1033 or ERR1204024.contigs.RAST.CDS.129 or ERR1204024.contigs.RAST.CDS.1806
   KEGG R02142; MetaNetX MNXR105243

Subsystem: Purine catabolism